EMBL GEMs Imhoffiella purpurea AK35: Murein Recycling
Organism: Imhoffiella purpurea AK35
26 reactions and 20 genes.
The model file names no subsystems; reactions are grouped by the subsystem or pathway that their identifiers have in BiGG, VMH, KEGG or MetaCyc, so a group may be only a fragment of its pathway.

reaction | equation | compartment | EC | gene rule | PMID
MDDEP3pp: Murein D,D-endopeptidase (murein5px4p) (periplasm) | H2O + Two disacharide linked murein units, pentapeptide crosslinked tetrapeptide (A2pm->D-ala) (middle of chain) -> Two linked disacharide pentapeptide and tetrapeptide murein units (uncrosslinked, middle of chain) | periplasm | - | WP_043750554.1 or WP_043753319.1 or WP_052348215.1 | -
MDDEP4pp: Murein D,D-endopeptidase (murein4px4px4p) (periplasm) | H2O + Three disacharide linked murein units (tetrapeptide crosslinked tetrapeptide (A2pm->D-ala) & tetrapeptide corsslinked tetrapeptide (A2pm->D-ala)) (middle of chain) -> Three disacharide linked murein units (tetrapeptide crosslinked tetrapeptide (A2pm->D-ala), one uncrosslinked tetrapaptide) (middle of chain) | periplasm | - | WP_043750554.1 or WP_043753319.1 or WP_052348215.1 | -
MLTGY4pp: Murein lytic transglycosylase (murein4px4p4p) (periplasm) | Three disacharide linked murein units (tetrapeptide crosslinked tetrapeptide (A2pm->D-ala), one uncrosslinked tetrapaptide) (middle of chain) -> N-Acetyl-D-glucosamine(anhydrous)N-Acetylmuramyl-tetrapeptide + Two disacharide linked murein units, tetrapeptide corsslinked tetrapeptide (A2pm->D-ala) (middle of chain) | periplasm | - | WP_043750228.1 or WP_043751494.1 or WP_043754880.1 or WP_043754994.1 or WP_052348011.1 | -
AGM4Pt2pp: GlcNAc-anhMurNAc tetrapeptide transport in via proton symport (periplasm) | N-Acetyl-D-glucosamine(anhydrous)N-Acetylmuramyl-tetrapeptide [periplasm] + H+ [periplasm] -> N-Acetyl-D-glucosamine(anhydrous)N-Acetylmuramyl-tetrapeptide [cytosol] + H+ [cytosol] | several | - | WP_043749915.1 | -
AGM4PA: N-Acetyl-D-glucosamine(anhydrous)N-Acetylmuramyl-tetrapeptide amidase | N-Acetyl-D-glucosamine(anhydrous)N-Acetylmuramyl-tetrapeptide + H2O -> L-alanine-D-glutamate-meso-2,6-diaminoheptanedioate-D-alanine + N-Acetyl-D-glucosamine(anhydrous)N-Acetylmuramic acid | cytosol | - | WP_052347959.1 | -
UM4PL: UDP-N-acetylmuramate:L-alanyl-gamma-D-glutamyl-meso-diaminopimelate-D-alanine ligase | L-alanine-D-glutamate-meso-2,6-diaminoheptanedioate-D-alanine + ATP + UDP-N-acetylmuramate -> ADP + H+ + Phosphate + UDP-N-acetylmuramoyl-L-alanyl-D-gamma-glutamyl-meso-2,6-diaminopimelate-D-alanine | cytosol | - | WP_043753990.1 | -
UM4PCP: UDP-N-acetylmuramoyl-L-alanyl-D-gamma-glutamyl-meso-2,6-diaminopimelate-D-alanine L,D-carboxypeptidase | H2O + UDP-N-acetylmuramoyl-L-alanyl-D-gamma-glutamyl-meso-2,6-diaminopimelate-D-alanine -> D-Alanine + UDP-N-acetylmuramoyl-L-alanyl-D-gamma-glutamyl-meso-2,6-diaminopimelate | cytosol | - | - | -
AGMH: N-Acetyl-D-glucosamine(anhydrous)N-Acetylmuramyl beta -1,4-N-acetylglucosaminidase | N-Acetyl-D-glucosamine(anhydrous)N-Acetylmuramic acid + H2O -> N-Acetyl-D-glucosamine + 1,6-anhydrous-N-Acetylmuramate | cytosol | - | WP_043749353.1 | -
ACGAMK: N-acetylglucosamine kinase | N-Acetyl-D-glucosamine + ATP -> N-Acetyl-D-glucosamine 6-phosphate + ADP + H+ | cytosol | 2.7.1.59 | - | -
ANHMK: 1,6-anhydrous-N-Acetylmuramate kinase | 1,6-anhydrous-N-Acetylmuramate + ATP + H2O -> N-acetylmuramate 6-phosphate + ADP + H+ | cytosol | - | - | -
AGM4PH: N-Acetyl-D-glucosamine(anhydrous)N-Acetylmuramyl-tetrapeptide beta -1,4-N-acetylglucosaminidase | N-Acetyl-D-glucosamine(anhydrous)N-Acetylmuramyl-tetrapeptide + H2O -> N-Acetyl-D-glucosamine + 1,6-anhydrous-N-Acetylmuramyl-tetrapeptide | cytosol | - | WP_043749353.1 | -
AM4PA: Anhydrous-N-Acetylmuramyl-tetrapeptide amidase | 1,6-anhydrous-N-Acetylmuramyl-tetrapeptide + H2O -> L-alanine-D-glutamate-meso-2,6-diaminoheptanedioate-D-alanine + 1,6-anhydrous-N-Acetylmuramate | cytosol | - | WP_052347959.1 | -
MDDEP1pp: Murein D,D-endopeptidase (murein4px4p) (periplasm) | H2O + Two disacharide linked murein units, tetrapeptide corsslinked tetrapeptide (A2pm->D-ala) (middle of chain) -> Two linked disacharide tetrapeptide murein units (uncrosslinked, middle of chain) | periplasm | - | WP_043750554.1 or WP_043753319.1 or WP_052348215.1 | -
MLTGY1pp: Murein lytic transglycosylase (murein4p4p) (periplasm) | Two linked disacharide tetrapeptide murein units (uncrosslinked, middle of chain) -> 2 N-Acetyl-D-glucosamine(anhydrous)N-Acetylmuramyl-tetrapeptide | periplasm | - | WP_043750228.1 or WP_043751494.1 or WP_043754880.1 or WP_043754994.1 or WP_052348011.1 | -
MLDEP1pp: Murein L,D-endopeptidase (murein3px3p) (periplasm) | H2O + Two disacharide linked murein units, tripeptide crosslinked tripeptide (A2pm->A2pm) (middle of chain) -> Two linked disacharide tripeptide murein units (uncrosslinked, middle of chain) | periplasm | - | WP_043751613.1 or WP_043751793.1 or WP_043752378.1 or WP_043753404.1 or WP_043757725.1 or WP_052348058.1 or WP_094300742.1 | -
MLTGY3pp: Murein lytic transglycosylase (murein3p3p) (periplasm) | Two linked disacharide tripeptide murein units (uncrosslinked, middle of chain) -> 2 N-Acetyl-D-glucosamine(anhydrous)N-Acetylmuramyl-tripeptide | periplasm | - | WP_043750228.1 or WP_043751494.1 or WP_043754880.1 or WP_043754994.1 or WP_052348011.1 | -
AGM3PApp: N-Acetyl-D-glucosamine(anhydrous)N-Acetylmuramyl-tripeptide amidase (periplasm) | N-Acetyl-D-glucosamine(anhydrous)N-Acetylmuramyl-tripeptide + H2O -> L-alanine-D-glutamate-meso-2,6-diaminoheptanedioate + N-Acetyl-D-glucosamine(anhydrous)N-Acetylmuramic acid | periplasm | - | WP_043749823.1 | -
3PEPTabcpp: Tripeptide (LalaDgluMdap) transport via ABC system (periplasm) | ATP [cytosol] + H2O [cytosol] + L-alanine-D-glutamate-meso-2,6-diaminoheptanedioate [periplasm] -> L-alanine-D-glutamate-meso-2,6-diaminoheptanedioate [cytosol] + ADP [cytosol] + H+ [cytosol] + Phosphate [cytosol] | several | - | - | -
UM3PL: UDP-N-acetylmuramate:L-alanyl-gamma-D-glutamyl-meso-diaminopimelate ligase | L-alanine-D-glutamate-meso-2,6-diaminoheptanedioate + ATP + UDP-N-acetylmuramate -> ADP + H+ + Phosphate + UDP-N-acetylmuramoyl-L-alanyl-D-gamma-glutamyl-meso-2,6-diaminopimelate | cytosol | - | WP_043753990.1 | -
AGMt2pp: GlcNAc-anhMurNAc transport in via proton symport (periplasm) | N-Acetyl-D-glucosamine(anhydrous)N-Acetylmuramic acid [periplasm] + H+ [periplasm] -> N-Acetyl-D-glucosamine(anhydrous)N-Acetylmuramic acid [cytosol] + H+ [cytosol] | several | - | WP_043749915.1 | -
AGM3Pt2pp: GlcNAc-anhMurNAc tripeptide transport in via proton symport (periplasm) | N-Acetyl-D-glucosamine(anhydrous)N-Acetylmuramyl-tripeptide [periplasm] + H+ [periplasm] -> N-Acetyl-D-glucosamine(anhydrous)N-Acetylmuramyl-tripeptide [cytosol] + H+ [cytosol] | several | - | WP_043749915.1 | -
AGM3PA: N-Acetyl-D-glucosamine(anhydrous)N-Acetylmuramyl-tripeptide amidase | N-Acetyl-D-glucosamine(anhydrous)N-Acetylmuramyl-tripeptide + H2O -> L-alanine-D-glutamate-meso-2,6-diaminoheptanedioate + N-Acetyl-D-glucosamine(anhydrous)N-Acetylmuramic acid | cytosol | - | WP_052347959.1 | -
AGM3PH: N-Acetyl-D-glucosamine(anhydrous)N-Acetylmuramyl-tripeptide beta -1,4-N-acetylglucosaminidase | N-Acetyl-D-glucosamine(anhydrous)N-Acetylmuramyl-tripeptide + H2O -> N-Acetyl-D-glucosamine + 1,6-anhydrous-N-Acetylmuramyl-tripeptide | cytosol | - | WP_043749353.1 | -
AM3PA: Anhydrous-N-Acetylmuramyl-tripeptide amidase | 1,6-anhydrous-N-Acetylmuramyl-tripeptide + H2O -> L-alanine-D-glutamate-meso-2,6-diaminoheptanedioate + 1,6-anhydrous-N-Acetylmuramate | cytosol | - | WP_052347959.1 | -
MLDEP2pp: Murein L,D-endopeptidase (murein5px3p) (periplasm) | H2O + Two disacharide linked murein units, pentapeptide corsslinked tripeptide (A2pm->A2pm) (middle of chain) -> Two linked disacharide pentapeptide and tripeptide murein units (uncrosslinked, middle of chain) | periplasm | - | WP_043751613.1 or WP_043751793.1 or WP_043752378.1 or WP_043753404.1 or WP_043757725.1 or WP_052348058.1 or WP_094300742.1 | -
MLTGY2pp: Murein lytic transglycosylase (murein4p3p) (periplasm) | Two linked disacharide tetrapeptide and tripeptide murein units (uncrosslinked, middle of chain) -> N-Acetyl-D-glucosamine(anhydrous)N-Acetylmuramyl-tripeptide + N-Acetyl-D-glucosamine(anhydrous)N-Acetylmuramyl-tetrapeptide | periplasm | - | WP_043750228.1 or WP_043751494.1 or WP_043754880.1 or WP_043754994.1 or WP_052348011.1 | -